trans-zeatin biosynthesis

Organism: Zea mays Oh43
Source: MaizeGDB_E2P2_Oh43 E2P2 pathway table (computationally predicted pathway/genome database)

Reaction steps:
1. H+ + prenyl diphosphate + ATP => N6-(Δ2-isopentenyl)-adenosine 5'-triphosphate + diphosphate (EC 2.5.1.112; RXN-4303)
   enzyme: adenylate dimethylallyltransferase (ADP/ATP-dependent), encoded by Zm00039ab158260, Zm00039ab300940, Zm00039ab368640
2. N6-(Δ2-isopentenyl)-adenosine 5'-triphosphate + dioxygen + a reduced [NADPH-hemoprotein reductase] => trans-zeatin riboside triphosphate + an oxidized [NADPH-hemoprotein reductase] + H2O (EC 1.14.14; RXN-4304)
   no enzyme is linked to this step in the database
3. trans-zeatin riboside triphosphate + H2O => 2 H+ + trans-zeatin riboside diphosphate + phosphate (RXN-4310)
   no enzyme is linked to this step in the database
4. prenyl diphosphate + ADP => N6-(Δ2-isopentenyl)-adenosine 5'-diphosphate + diphosphate (EC 2.5.1.112; RXN-4305)
   no enzyme is linked to this step in the database
5. N6-(Δ2-isopentenyl)-adenosine 5'-diphosphate + dioxygen + a reduced [NADPH-hemoprotein reductase] => trans-zeatin riboside diphosphate + an oxidized [NADPH-hemoprotein reductase] + H2O (EC 1.14.14; RXN-4306)
   no enzyme is linked to this step in the database
6. trans-zeatin riboside diphosphate + H2O => H+ + trans-zeatin riboside monophosphate + phosphate (RXN-4312)
   no enzyme is linked to this step in the database
   follows step 3
7. prenyl diphosphate + AMP => N6-(Δ2-isopentenyl)-adenosine 5'-monophosphate + diphosphate (EC 2.5.1.27; RXN-4307)
   enzyme: adenylate dimethylallyltransferase (AMP-dependent), encoded by Zm00039ab062480, Zm00039ab085110, Zm00039ab096040, Zm00039ab133140, Zm00039ab158260, Zm00039ab216970, Zm00039ab300940, Zm00039ab309110, Zm00039ab368640
8. N6-(Δ2-isopentenyl)-adenosine 5'-monophosphate + dioxygen + a reduced [NADPH-hemoprotein reductase] => trans-zeatin riboside monophosphate + an oxidized [NADPH-hemoprotein reductase] + H2O (EC 1.14.14; RXN-4308)
   no enzyme is linked to this step in the database
9. trans-zeatin riboside monophosphate + H2O => trans-zeatin + D-ribofuranose 5-phosphate (RXN-4314)
   no enzyme is linked to this step in the database
   follows step 6
10. N6-(Δ2-isopentenyl)-adenosine 5'-monophosphate + H2O => D-ribofuranose 5-phosphate + N6-dimethylallyladenine (EC 3.2.2; RXN-4313)
   no enzyme is linked to this step in the database
   follows step 7
11. N6-dimethylallyladenine + H2O + an oxidized electron carrier => trans-zeatin + a reduced two electron carrier (RXN-4317)
   no enzyme is linked to this step in the database

Genes (9): Zm00039ab158260, Zm00039ab300940, Zm00039ab368640, Zm00039ab062480, Zm00039ab085110, Zm00039ab096040, Zm00039ab133140, Zm00039ab216970, Zm00039ab309110

Identifier: PWY-2681
Synonyms: trans-cytokinin biosynthesis; AMP-dependent cytokinin biosynthesis
Pathway class: Cytokinin Biosynthesis
Evidence in the reference record: computational

Summary (from the reference record of this pathway):
General Background Cytokinins play important physiological roles in plants, from promotion of cell division, to release of lateral buds from apical dominance or delay of senescence. Although their biological activity, signal transduction and metabolism have long been studied, much remains to be uncovered of their genetics and biosynthesis [PMID 11337393]. The natural cytokinins are adenine derivatives and can be classified by the configuration of their N6-side chain as either isoprenoid or aromatic cytokinins. The most prevalent cytokinins by far are those with an unsaturated isoprenoid side chain, and in particular those with a trans-hydroxylated N6-side chain, such as trans-zeatin and its derivatives. In terms of biological activity, it would seem that, at least in the plant Arabidopsis thaliana, two cytokinin species: trans-zeatin (tZ) and N6-dimethylallyladenine (iP), are considered to be active forms. By contrast, cis-zeatin (cZ) exhibits only low or no activity in this plant. It has been suggested that cis-zeatin might contribute to the synthesis of trans-zeatin through interconversion by a zeatin cis-trans-isomerase [PMID 12231873]. The biosynthesis of cis-zeatin is described in cis-zeatin biosynthesis. Multiple routes have been proposed for the biosynthesis of trans-zeatin. One pathway is described here. A second, tRNA pathway has been proposed based on the discovery that some tRNA molecules contain an isopentenyl adenosine (iPA) residue at the site adjacent to the anticodon [PMID 402938]. The modification is catalyzed by an enzyme that has been identified in various organisms including Escherichia coli [PMID 4346747], Saccharomyces cerevisiae [PMID 4311031], Lactobacillus acidophilus [PMID 809333], Homo sapiens [PMID 11111046] and Zea mays [PMID 342386]. About This Pathway The pathway thought to produce the majority of de novo cytokinins utilizes dimethylallyl diphosphate and AMP, ADP or ATP as substrates, and proceeds via the intermediate N6-(Δ2-isopentenyl)-adenosine 5'-monophosphate. The isopentenyl group of dimethylallyl diphosphate is transferred to the N6 of AMP, ADP or ATP, resulting in the production of N6-(Δ2-isopentenyl)-adenosine 5'-monophosphate, N6-(Δ2-isopentenyl)-adenosine 5'-diphosphate and N6-(Δ2-isopentenyl)-adenosine 5'-triphosphate, respectively. These reactions are catalyzed by a single enzyme, adenylate isopentenyltransferase. In Arabidopsis thaliana seven IPT genes have been identified [PMID 11313355, 11479373, 12734720]. It has been shown that an enzyme encoded by the LOG gene removes the phosphoribosyl group from N6-(Δ2-isopentenyl)-adenosine 5'-monophosphate, producing N6-dimethylallyladenine, which can be converted to the active trans-zeatin by a single hydroxylation reaction [PMID 17287810]. In addition, another hydroxylase in known to act on N6-(Δ2-isopentenyl)-adenosine 5'-monophosphate, N6-(Δ2-isopentenyl)-adenosine 5'-diphosphate and N6-(Δ2-isopentenyl)-adenosine 5'-triphosphate, converting them to trans-zeatin ribosides [PMID 15280363]. Following the removal of the phosphate groups from the di- and tri-phosphate forms, the product, trans-zeatin riboside monophosphate, is converted to the active form by the LOG-encoded phosphoribohydrolase [PMID 17287810]. Two possible sources exist for the prenyl group: the mevalonate pathway (MVA) and the methylerythritol phosphate pathway (MEP). In Arabidopsis thaliana, the plastidic MEP pathway is at the origin of the trans-zeatin species, whereas the cis-zeatin derivatives use the cytosolic MVA pathway [PMID 14726522].
